Organism: Oryza sativa ssp. japonica
Source: MapMan bin assignment (PLAZA 5.0)

A1 (19):
LOC107276728 LOC107277936 LOC4325037 LOC4325371 LOC4327707 LOC4327831 LOC4330182 LOC4338677 LOC4339679 LOC4339680 LOC4344482 LOC4344646 LOC4349392 LOC4350323 LOC9270605 LOC9271679 Os01g0675933 Os02g0633000 Os07g0406600

A2 (18):
- LOC4352770 (patatin-like protein 3)
- LOC9270956 (phospholipase A I)
- LOC4342389 (patatin-like protein 3)
- LOC4334333 (patatin-like protein 3)
- Os08g0376550
- LOC4333862 (phospholipase A2 homolog 3-like)
- LOC107276155 (probable phospholipase A2 homolog 2)
- LOC4333030 (patatin-like protein 1)
- LOC4325111 (patatin-like protein 2)
- LOC4332319 (probable phospholipase A2 homolog 2)
- LOC4345831 (patatin-like protein 2)
- LOC4331254 (probable phospholipase A2 homolog 1)
- LOC9270993 (patatin-like protein 1)
- LOC4345832 (patatin-like protein 2)
- LOC4350912 (patatin-like protein 1)
- LOC4347298 (patatin-like protein 2)
- LOC4332284 (patatin-like protein 6)
- LOC4333539 (patatin-like protein 3)

C (5):
- LOC4325407 (non-specific phospholipase C2)
- LOC4326465 (non-specific phospholipase C6)
- LOC4334641 (non-specific phospholipase C1)
- LOC4334815 (non-specific phospholipase C4)
- LOC4350831 (non-specific phospholipase C4)

D (10):
LOC4341467, LOC4349161, LOC4341469, LOC4337942, LOC4347089, LOC4331421, LOC4327647, LOC4342872, LOC4341468, LOC4347745

MapMan bin: Lipid metabolism > lipid degradation > phospholipase activities
Identifier: 5.7.2
Parent bin: Lipid metabolism > lipid degradation
Child terms with annotated genes: Lipid metabolism > lipid degradation > phospholipase activities > phospholipase A1 activities (19); Lipid metabolism > lipid degradation > phospholipase activities > phospholipase A2 activities (18); Lipid metabolism > lipid degradation > phospholipase activities > phospholipase C activities (5); Lipid metabolism > lipid degradation > phospholipase activities > phospholipase D activities (10)
